Histidine metabolism in Beijerinckia indica subsp indica ATCC 9039
Subsystem of EMBL GEMs Beijerinckia indica subsp indica ATCC 9039, a genome-scale metabolic model of Beijerinckia indica subsp indica ATCC 9039. It holds 10 reactions and 11 genes.
The model file names no subsystems; reactions are grouped by the subsystem or pathway that their identifiers have in BiGG, VMH, KEGG or MetaCyc, so a group may be only a fragment of its pathway.

1. Histidinol-phosphatase (HISTP), EC 3.1.3.15
   H2O + L-Histidinol phosphate => L-Histidinol + Phosphate  (cytosol)
   Genes: WP_012383263.1 or WP_012386124.1

2. Histidinol dehydrogenase (HISTD), EC 1.1.1.23
   H2O + L-Histidinol + 2 NAD+ => 3 H+ + L-Histidine + 2 NADH  (cytosol)
   Genes: WP_012383676.1

3. N-Formyl-L-glutamate amidohydrolase (NFORGLUAH), EC 3.5.1.68
   H2O + N-Formyl-L-glutamate => Formate + L-Glutamate + 2 H+  (cytosol)
   Genes: WP_012386543.1

4. Phosphoribosylpyrophosphate synthetase (PRPPS), EC 2.7.6.1
   ATP + Alpha-D-Ribose 5-phosphate <=> AMP + H+ + 5-Phospho-alpha-D-ribose 1-diphosphate  (cytosol)
   Genes: WP_012384696.1

5. ATP phosphoribosyltransferase (ATPPRT), EC 2.4.2.17
   ATP + 5-Phospho-alpha-D-ribose 1-diphosphate => Diphosphate + 1-(5-Phosphoribosyl)-ATP  (cytosol)
   Genes: WP_012384759.1

6. Phosphoribosyl-ATP pyrophosphatase (PRATPP), EC 3.6.1.31
   H2O + 1-(5-Phosphoribosyl)-ATP => H+ + Diphosphate + 1-(5-Phosphoribosyl)-AMP  (cytosol)
   Genes: WP_012383256.1 or WP_012384568.1

7. Phosphoribosyl-AMP cyclohydrolase (PRAMPC), EC 3.5.4.19
   H2O + 1-(5-Phosphoribosyl)-AMP => 1-(5-Phosphoribosyl)-5-[(5-phosphoribosylamino)methylideneamino]imidazole-4-carboxamide  (cytosol)
   Genes: WP_012384568.1

8. 1-(5-phosphoribosyl)-5-[(5-phosphoribosylamino)methylideneamino)imidazole-4-carboxamide isomerase (PRMICI), EC 5.3.1.16
   1-(5-Phosphoribosyl)-5-[(5-phosphoribosylamino)methylideneamino]imidazole-4-carboxamide <=> 5-[(5-phospho-1-deoxyribulos-1-ylamino)methylideneamino]-1-(5-phosphoribosyl)imidazole-4-carboxamide  (cytosol)
   Genes: WP_041777864.1

9. Imidazole-glycerol-3-phosphate synthase (IG3PS), EC 4.1.3.-
   L-Glutamine + 5-[(5-phospho-1-deoxyribulos-1-ylamino)methylideneamino]-1-(5-phosphoribosyl)imidazole-4-carboxamide => 5-Amino-1-(5-Phospho-D-ribosyl)imidazole-4-carboxamide + D-erythro-1-(Imidazol-4-yl)glycerol 3-phosphate + L-Glutamate + H+  (cytosol)
   Genes: WP_012383257.1 and WP_012383261.1

10. Imidazoleglycerol-phosphate dehydratase (IGPDH), EC 4.2.1.19
   D-erythro-1-(Imidazol-4-yl)glycerol 3-phosphate => H2O + 3-(Imidazol-4-yl)-2-oxopropyl phosphate  (cytosol)
   Genes: WP_012383263.1

Genes: WP_012384759.1, WP_012383676.1, WP_012383263.1, WP_012386124.1, WP_012383257.1, WP_012383261.1, WP_012386543.1, WP_012384568.1, WP_012383256.1, WP_041777864.1, WP_012384696.1